Tetrahydrofolate interconversion in Oceanicella actignis

Class: One-carbon metabolism. Proteins placed by automatic annotation (unreviewed entries).

Member: glycine hydroxymethyltransferase (EC 2.1.2.1); D-alanine 2-hydroxymethyltransferase (EC 2.1.2.7). Genes: glyA (SAMN05216200_101401, A0A1M7S0Y3)
  (6R)-5,10-methylene-5,6,7,8-tetrahydrofolate + glycine + H2O = (6S)-5,6,7,8-tetrahydrofolate + L-serine [RHEA:15481]
  (6R)-5,10-methylene-5,6,7,8-tetrahydrofolate + D-alanine + H2O = 2-methylserine + (6S)-5,6,7,8-tetrahydrofolate [RHEA:10064]
Member: methylenetetrahydrofolate reductase (NADH) (EC 1.5.1.54); methylenetetrahydrofolate reductase [NAD(P)H] (EC 1.5.1.20). Genes: SAMN05216200_103100 (A0A1M7SQR5)
  (6S)-5-methyl-5,6,7,8-tetrahydrofolate + NAD(+) = (6R)-5,10-methylene-5,6,7,8-tetrahydrofolate + NADH + H(+) [RHEA:19821]
Member: formate--tetrahydrofolate ligase (EC 6.3.4.3). Genes: fhs (SAMN05216200_10418, A0A1M7T1K8)
  (6S)-5,6,7,8-tetrahydrofolate + formate + ATP = (6R)-10-formyltetrahydrofolate + ADP + phosphate [RHEA:20221]
Member: methylenetetrahydrofolate dehydrogenase (NADP(+)) (EC 1.5.1.5); methenyltetrahydrofolate cyclohydrolase (EC 3.5.4.9). Genes: folD (SAMN05216200_10421, A0A1M7T1J2)
  (6R)-5,10-methylene-5,6,7,8-tetrahydrofolate + NADP(+) = (6R)-5,10-methenyltetrahydrofolate + NADPH [RHEA:22812]
  (6R)-5,10-methenyltetrahydrofolate + H2O = (6R)-10-formyltetrahydrofolate + H(+) [RHEA:23700]
